# RNA processing > RNA surveillance > mRNA deadenylation-dependent decay > mRNA deadenylation > CCR4-NOT complex

Organism: Oropetium thomaeum
Source: MapMan bin assignment (PLAZA 5.0)

RNA processing > RNA surveillance > mRNA deadenylation-dependent decay > mRNA deadenylation > CCR4-NOT complex > deadenylase component CCR4 (2):
Ot_Chr1_g20942, Ot_Chr4_g00186

RNA processing > RNA surveillance > mRNA deadenylation-dependent decay > mRNA deadenylation > CCR4-NOT complex > scaffold component NOT1 (1):
Ot_Chr1_g20005

RNA processing > RNA surveillance > mRNA deadenylation-dependent decay > mRNA deadenylation > CCR4-NOT complex > component NOT2 (2):
Ot_Chr1_gn30866 Ot_Chr5_g03368

RNA processing > RNA surveillance > mRNA deadenylation-dependent decay > mRNA deadenylation > CCR4-NOT complex > component NOT3/5 (1):
Ot_Chr4_g08303

RNA processing > RNA surveillance > mRNA deadenylation-dependent decay > mRNA deadenylation > CCR4-NOT complex > component NOT4 (2):
Ot_Chr2_g22225, Ot_Chr3_g17920

Identifier: 16.4.2.1.2
Parent bin: RNA processing > RNA surveillance > mRNA deadenylation-dependent decay > mRNA deadenylation
Child terms with annotated genes: RNA processing > RNA surveillance > mRNA deadenylation-dependent decay > mRNA deadenylation > CCR4-NOT complex > deadenylase component CCR4 (2); RNA processing > RNA surveillance > mRNA deadenylation-dependent decay > mRNA deadenylation > CCR4-NOT complex > scaffold component NOT1 (1); RNA processing > RNA surveillance > mRNA deadenylation-dependent decay > mRNA deadenylation > CCR4-NOT complex > component NOT2 (2); RNA processing > RNA surveillance > mRNA deadenylation-dependent decay > mRNA deadenylation > CCR4-NOT complex > component NOT3/5 (1); RNA processing > RNA surveillance > mRNA deadenylation-dependent decay > mRNA deadenylation > CCR4-NOT complex > component NOT4 (2)
